Glycerophospholipid metabolism in Amycolatopsis echigonensis

Class: Membrane lipid metabolism. Proteins placed by automatic annotation (unreviewed entries).

Member: glycerol-3-phosphate dehydrogenase [NAD(P)(+)] (EC 1.1.1.94); glycerol-3-phosphate dehydrogenase (NAD(+)) (EC 1.1.1.8). Genes: gpsA (ATK30_1954, A0A2N3WBD4)
  sn-glycerol 3-phosphate + NAD(+) = dihydroxyacetone phosphate + NADH + H(+) [RHEA:11092]
  sn-glycerol 3-phosphate + NADP(+) = dihydroxyacetone phosphate + NADPH + H(+) [RHEA:11096]
